Pyrimidine metabolism in Olsenella timonensis
Subsystem of 1805478.3 (emmamglass/ProbioticsAndWomensHealth), a genome-scale metabolic model of Olsenella timonensis. It holds 37 reactions and 33 genes.
The model file names no subsystems; reactions are grouped by the subsystem or pathway that their identifiers have in BiGG, VMH, KEGG or MetaCyc, so a group may be only a fragment of its pathway.
The model names genes by KEGG entries, such as pcat:Pcatena_07830. These are probably homologs, not this organism's own genes.

- dUTP + H2O -> dUMP + PPi + 2 H+ in the cytosol. Dutp Pyrophosphatase (EC 3.6.1.19, 3.6.1.23), encoded by pcat:Pcatena_07830 or gct:GC56T3_0826 or ols:Olsu_1683.
- H2O + dUMP -> Deoxyuridine + Phosphate in the cytosol. 5'-Nucleotidase (Dump) (EC 3.1.3.5), encoded by ols:Olsu_0364.
- H2O + H+ + Deoxycytidine <-> NH3 + Deoxyuridine in the cytosol. Deoxycytidine aminohydrolase (EC 3.5.4.14, 3.5.4.5), encoded by dau:Daud_2046.
- Phosphate + Deoxyuridine <-> Uracil + deoxyribose-1-phosphate in the cytosol. deoxyuridine:orthophosphate 2-deoxy-D-ribosyltransferase (EC 2.4.2.1, 2.4.2.23, 2.4.2.3), encoded by ols:Olsu_1422.
- Uracil + PRPP -> PPi + H+ + UMP in the cytosol. UMP diphosphorylase (EC 2.4.2.9), encoded by ols:Olsu_0123 or ols:Olsu_0993.
- ATP + H+ + UMP <-> ADP + UDP in the cytosol. Ump Kinase (EC 2.7.4.14, 2.7.4.22, 2.7.4.4), encoded by ols:Olsu_0916 or ols:Olsu_0897.
- Uracil + ribose-5-phosphate <-> Pseudouridine 5'-phosphate + H2O in the cytosol. 5-ribosyluracil 5-phosphate synthetase (EC 3.2.-.-, 4.2.1.70), encoded by apv:Apar_0138.
- 5-10-Methylenetetrahydrofolate + dUMP -> dTMP + Dihydrofolate in the cytosol. 5,10-Methylenetetrahydrofolate:dUMP C-methyltransferase (EC 2.1.1.45), encoded by apv:Apar_0632.
- dTMP + H2O -> Thymidine + Phosphate in the cytosol. 5'-nucleotidase (dTMP) (EC 3.1.3.35, 3.1.3.5), encoded by ols:Olsu_0364.
- ATP + H+ + dTMP <-> dTDP + ADP in the cytosol. Thymidylate Kinase (EC 2.7.4.12, 2.7.4.13, 2.7.4.9), encoded by ols:Olsu_1446.
- ATP + dTDP <-> ADP + TTP in the cytosol. ATP:dTDP phosphotransferase (EC 2.7.4.6), no gene assigned.
- ATP + H+ + dUMP <-> dUDP + ADP in the cytosol. ATP:dUMP phosphotransferase (EC 2.7.4.4, 2.7.4.9), encoded by ols:Olsu_1446.
- UDP + trdrd <-> H2O + dUDP + trdox in the cytosol. 2'-Deoxyuridine 5'-diphosphate:oxidized-thioredoxin (EC 1.17.4.1), encoded by bpro:PMF13cell1_04847.
- NADPH + H+ + trdox <-> NADP + trdrd in the cytosol. Thioredoxin Reductase (Nadph) (EC 1.6.4.5, 1.8.1.9), encoded by olo:ADJ70_13160 or rhq:IM25_10240.
- CDP + trdrd <-> dCDP + H2O + trdox in the cytosol. 2'-Deoxycytidine diphosphate:oxidized-thioredoxin 2'-oxidoreductase (EC 1.17.4.1), encoded by bpro:PMF13cell1_04847.
- ATP + H+ + dCMP <-> ADP + dCDP in the cytosol. Cytidylate Kinase (EC 2.7.4.14, 2.7.4.25), encoded by ols:Olsu_0916.
- ATP + dCDP <-> ADP + dCTP in the cytosol. Atp:Dcdp Phosphotransferase (EC 2.7.4.6), no gene assigned.
- H2O + H+ + dCMP <-> NH3 + dUMP in the cytosol. Dcmp Aminohydrolase (EC 3.5.4.12), encoded by pcat:Pcatena_02590.
- UTP + H2O -> UMP + PPi + 2 H+ in the cytosol. Uridine triphosphate pyrophosphohydrolase (EC 3.6.1.19, 3.6.1.8), encoded by mpur:MARPU_12015.
- UDP-glucose + H2O -> Glucose-1-phosphate + 2 H+ + UMP in the cytosol. Udpglucose Pyrophosphohydrolase (EC 3.6.1.45, 3.6.1.8, 3.6.1.9), encoded by mpur:MARPU_12015.
- H2O + CMP <-> Cytosine + alpha-D-Ribose 5-phosphate in the cytosol. Cytidine-5'-Monophosphate Phosphoribohydrolase (EC 3.2.2.10), encoded by xpo:XPG1_2741.
- H2CO3 + H2O + 2 ATP + L-Glutamine -> 2 ADP + Phosphate + L-Glutamate + 2 H+ + Carbamoylphosphate in the cytosol. CARBPSYN-RXN (EC 6.3.5.5), encoded by mip:AXH82_10790 or haxi:HAALTHF_04080n or olo:ADJ70_00365 or olo:ADJ70_00370 or hwc:Hqrw_3371.
- L-Aspartate + Carbamoylphosphate -> N-Carbamoyl-L-aspartate + Phosphate + H+ in the cytosol. ASPCARBTRANS-RXN (EC 2.1.3.2), encoded by ols:Olsu_0992.
- H+ + N-Carbamoyl-L-aspartate <-> H2O + S-Dihydroorotate in the cytosol. Dihydroorotase (EC 3.5.2.3), encoded by ols:Olsu_0991.
- S-Dihydroorotate + NAD <-> Orotate + NADH + H+ in the cytosol. (S)-Dihydroorotate:Nad+ Oxidoreductase (EC 1.3.1.14, 1.3.3.2), encoded by pcat:Pcatena_07380.
- PPi + H+ + Orotidylic acid <-> PRPP + Orotate in the cytosol. OPRT (EC 2.4.2.10), encoded by acou:A5CBH24_14940 or pcat:Pcatena_11930.
- dCMP + H2O -> Deoxycytidine + Phosphate in the cytosol. 5'-Nucleotidase (Dcmp) (EC 3.1.3.-, 3.1.3.5), encoded by ols:Olsu_0364.
- Cytidine + H2O + H+ <-> Uridine + NH3 in the cytosol. Cytidine Deaminase (EC 3.5.4.5), encoded by dau:Daud_2046.
- H2O + ATP + L-Glutamine + UTP -> ADP + Phosphate + L-Glutamate + CTP + 2 H+ in the cytosol. CTP synthase (EC 6.3.4.2), encoded by pcat:Pcatena_06270.
- CTP + H2O -> PPi + CMP + 2 H+ in the cytosol. Ctp Diphosphohydrolase (Diphosphate-Forming) (EC 3.6.1.-, 3.6.1.65, 3.6.1.8), encoded by mpur:MARPU_12015.
- ATP + NH3 + UTP -> ADP + Phosphate + CTP + 2 H+ in the cytosol. Utp:Ammonia Ligase (Adp-Forming) (EC 6.3.4.2), encoded by pcat:Pcatena_06270.
- Hydrouracil + H2O <-> 3-Ureidopropanoate + H+ in the cytosol. Dihydropyrimidinase (EC 3.5.2.2), encoded by caer:CSV91_05060.
- H2O + 2 H+ + 3-Ureidopropanoate -> CO2 + NH3 + beta-Alanine in the cytosol. Beta-ureidopropionase (EC 3.5.1.6), encoded by rge:RGE_10000.
- Dihydrothymine + H2O <-> 3-Ureidoisobutyrate + H+ in the cytosol. 5,6-Dihydrothymine amidohydrolase (EC 3.5.2.2), encoded by caer:CSV91_05060.
- H2O + 2 H+ + 3-Ureidoisobutyrate -> L-3-Amino-isobutyrate + CO2 + NH3 in the cytosol. 3-Ureidoisobutyrate amidohydrolase (EC 3.5.1.6), encoded by rge:RGE_10000.
- Orotidylic acid + H+ -> CO2 + UMP in the cytosol. ODCase (EC 4.1.1.23), encoded by apv:Apar_0810.
- ATP + CMP + H+ <-> ADP + CDP in the cytosol. Cytidylate Kinase (EC 2.7.4.14, 2.7.4.25), encoded by ols:Olsu_0916.